DTTP biosynthesis in Roseospira visakhapatnamensis

Class: Pyrimidine metabolism. Proteins placed by automatic annotation (unreviewed entries).

Member: thymidylate synthase (FAD) (EC 2.1.1.148). Genes: thyX (GGD89_002873, A0A7W6RF16)
  dUMP + (6R)-5,10-methylene-5,6,7,8-tetrahydrofolate + NADPH + H(+) = dTMP + (6S)-5,6,7,8-tetrahydrofolate + NADP(+) [RHEA:29043]
